# Glyoxylate and dicarboxylate metabolism - Mixta gaviniae
KEGG pathway pgz00630
Organism: Mixta gaviniae (Prokaryotes > Bacteria > Enterobacteria > Mixta)
The steps and any description are KEGG's general ones. This genome's genes are matched to them by orthology.
Class: Metabolism > Carbohydrate metabolism

Glyoxylate cycle (module M00012, partly present)
Step 1: Acetyl-CoA + Oxaloacetate <=> Citrate. Citrate + CoA <=> Acetyl-CoA + H2O + Oxaloacetate (R00351, EC 2.3.3.1). Catalysed by citrate synthase: gltA (C2E15_06665).
Step 2: Citrate <=> cis-Aconitate. Citrate <=> cis-Aconitate + H2O (R01325, EC 4.2.1.3). Catalysed by aconitate hydratase 2 / 2-methylisocitrate dehydratase: acnB (C2E15_04510); aconitate hydratase A / 2-methylisocitrate dehydratase: acnA (C2E15_11265).
Step 3: cis-Aconitate <=> Isocitrate. Isocitrate <=> cis-Aconitate + H2O (R01900, EC 4.2.1.3). Catalysed by aconitate hydratase 2 / 2-methylisocitrate dehydratase: acnB; aconitate hydratase A / 2-methylisocitrate dehydratase: acnA.
Step 4: Isocitrate => Glyoxylate. Reaction R00479. No gene is listed for this step.
Step 5: Acetyl-CoA + Glyoxylate => (S)-Malate. Reaction R00472 or R00473 then R10612. No gene is listed for this step.
Step 6: (S)-Malate <=> Oxaloacetate. (S)-Malate + NAD+ <=> Oxaloacetate + NADH + H+ (R00342, EC 1.1.1.37). Catalysed by malate dehydrogenase: C2E15_02490.

Further reactions
* 2-Phosphoglycolate => Glycolate. 2-Phosphoglycolate + H2O <=> Glycolate + Orthophosphate (R01334, EC 3.1.3.18). Catalysed by phosphoglycolate phosphatase: C2E15_01845.
* Hydrogen peroxide => Oxygen. 2 Hydrogen peroxide <=> Oxygen + 2 H2O (R00009, EC 1.11.1.6). Catalysed by catalase: C2E15_09580, C2E15_14345.
* Glycine => L-Serine. 5,10-Methylenetetrahydrofolate + Glycine + H2O <=> Tetrahydrofolate + L-Serine (R00945, EC 2.1.2.1). Catalysed by glycine hydroxymethyltransferase: C2E15_16000.
* Hydroxypyruvate => D-Glycerate. D-Glycerate + NAD+ <=> Hydroxypyruvate + NADH + H+ (R01388, EC 1.1.1.81). Catalysed by glyoxylate/hydroxypyruvate/2-ketogluconate reductase: C2E15_00295; glyoxylate/hydroxypyruvate reductase: C2E15_09165.
* Hydroxypyruvate => D-Glycerate. D-Glycerate + NADP+ <=> Hydroxypyruvate + NADPH + H+ (R01392, EC 1.1.1.79, 1.1.1.81). Catalysed by glyoxylate/hydroxypyruvate/2-ketogluconate reductase: C2E15_00295; glyoxylate/hydroxypyruvate reductase: C2E15_09165.
* Glycine => Ammonia. Glycine + Tetrahydrofolate + NAD+ <=> 5,10-Methylenetetrahydrofolate + Ammonia + CO2 + NADH + H+ (R01221, EC 1.4.1.27). Catalysed by glycine cleavage system P protein (glycine dehydrogenase): C2E15_17225; dihydrolipoyl dehydrogenase: lpdA (C2E15_04465); glycine cleavage system T protein (aminomethyltransferase): gcvT (C2E15_17235); glycine cleavage system H protein: gcvH (C2E15_17230).
* Oxalate => Formate. Oxalate <=> Formate + CO2 (R00522, EC 4.1.1.2). Catalysed by oxalate decarboxylase: C2E15_10255.
* Formate <=> CO2. Formate + NAD+ <=> H+ + CO2 + NADH (R00519, EC 1.17.1.9). Catalysed by formate dehydrogenase major subunit: fdnG (C2E15_00730), C2E15_09650; formate dehydrogenase iron-sulfur subunit: fdxH (C2E15_00725); formate dehydrogenase subunit gamma: C2E15_00720.
* Glycolaldehyde <=> Glycolate. Glycolaldehyde + NAD+ + H2O <=> Glycolate + NADH + H+ (R01333, EC 1.2.1.21). Catalysed by lactaldehyde dehydrogenase / glycolaldehyde dehydrogenase: C2E15_10695.
* Glycolate <=> Glyoxylate. Glycolate + NADP+ <=> Glyoxylate + NADPH + H+ (R00465, EC 1.1.1.79). Catalysed by glyoxylate/hydroxypyruvate/2-ketogluconate reductase: C2E15_00295; glyoxylate/hydroxypyruvate reductase: C2E15_09165.
* L-Glutamate => L-Glutamine. ATP + L-Glutamate + Ammonia <=> ADP + Orthophosphate + L-Glutamine (R00253, EC 6.3.1.2). Catalysed by glutamine synthetase: glnA (C2E15_21005).
* Hydroxypyruvate <=> 2-Hydroxy-3-oxopropanoate (R01394, EC 5.3.1.22). Catalysed by hydroxypyruvate isomerase: C2E15_12375.
* D-Glycerate <=> 2-Hydroxy-3-oxopropanoate. D-Glycerate + NAD+ <=> 2-Hydroxy-3-oxopropanoate + NADH + H+ (R01745, EC 1.1.1.60). Catalysed by 2-hydroxy-3-oxopropionate reductase: C2E15_16865.
* D-Glycerate <=> 2-Hydroxy-3-oxopropanoate. D-Glycerate + NADP+ <=> 2-Hydroxy-3-oxopropanoate + NADPH + H+ (R01747, EC 1.1.1.60). Catalysed by 2-hydroxy-3-oxopropionate reductase: C2E15_16865.
* D-Glycerate => 2-Phospho-D-glycerate. D-Glycerate + ATP <=> 2-Phospho-D-glycerate + ADP (R08572, EC 2.7.1.165). Catalysed by glycerate 2-kinase: C2E15_16860.
* Acetate => Acetyl-CoA. ATP + Acetate + CoA <=> AMP + Diphosphate + Acetyl-CoA (R00235, EC 6.2.1.1). Catalysed by acetyl-CoA synthetase: acs (C2E15_19480).
* 4-Hydroxy-2-oxoglutarate <=> Pyruvate + Glyoxylate (R00470, EC 4.1.3.42). Catalysed by 2-dehydro-3-deoxyphosphogluconate aldolase / (4S)-4-hydroxy-2-oxoglutarate aldolase: C2E15_12165.
* N-Formylderivatives => Formate. 10-Formyltetrahydrofolate + H2O <=> Formate + Tetrahydrofolate (R00944, EC 3.5.1.10). Catalysed by formyltetrahydrofolate deformylase: purU (C2E15_11490).

Modules complete in this genome
* Glycine cleavage system (M00621)
